MapMan bin: External stimuli response > gravity > sensing and signalling > transcription factor (SCR)
Species: Solanum lycopersicum
Database: MapMan bin assignment (MapMan store resource 539)
Identifier: 26.3.1.5
Parent bin: External stimuli response > gravity > sensing and signalling

Genes assigned to this bin (1):
- LOC101255150 (GRAS family transcription factor 15)
